HBA1: predicted functional interactions
Reactome functional interaction network. Organism: Homo sapiens.

HBA1 has a predicted functional interaction (classifier score) with HBD (0.98), HBG2 (0.88), VCAM1 (0.89).